NADH repair

Organism: Eucalyptus grandis
Source: EgrandisCyc enzyme list, placed on PMN pathways by enzyme name (computationally predicted pathway/genome database)

Reaction steps:
1. NADH + H2O => (R)-NADHX (RXN-12754; spontaneous)
2. (R)-NADHX => (S)-NADHX (EC 5.1.99.6; RXN-12752)
   enzyme: NADHX epimerase, encoded by Eucgr.F02123
3. NADH + H2O => (S)-NADHX (RXN-12753; spontaneous)
4. ATP + (S)-NADHX => H+ + phosphate + NADH + ADP (EC 4.2.1.93; 4.2.1.93-RXN)
   enzyme: ATP-dependent NADH-hydrate dehydratase, encoded by Eucgr.B01122
   follows step 2

Genes (2): Eucgr.F02123, Eucgr.B01122

Identifier: PWY-6938
Pathway class: Generation of Precursor Metabolites and Energy
Evidence in the reference record: computational

Summary (from the reference record of this pathway):
Studies in the 1950's have shown that glyceraldehyde 3-phosphate dehydrogenase slowly catalyzes the formation of a hydrated form of NADH, called NADHX, from NADH [PMID 13174589]. The equilibrium of this hydration reaction is in favor (100/1) of the hydrated form [PMID 3061454], making the reaction virtually irreversible. In addition, NADHX can be formed spontaneously from NADH under slightly acidic conditions.

NADHX and NADPHX are inhibitors of several dehydrogenases [PMID 9851831] and it is thus important to eliminate them. This is achieved by the enzyme ATP-dependent NAD(P)H-hydrate dehydratase which has been originally described from yeast [Meinhart56]. Upon identification of the yeast enzyme it was found that homologs are found in the overwhelming majority of eukaryotes and prokaryotes. The human and yeast enzymes also accept (S)-NADPHX, with higher maximal activity [PMID 21994945].

Since both (R)-NADHX and (S)-NADHX are formed, but ATP-dependent NAD(P)H-hydrate dehydratase can only accept the S-form, the R form needs to be epimerized to the S-form before it can converted back to NADH. This is achieved by the enzyme NADHX epimerase [PMID 21994945].

While the two enzymes are encoded by two different genes in yeast and humans, in Escherichia coli a single bifunctional protein (encoded by the YjeF gene) is responsible for catalyzing both reactions. However, that protein differs from the eukaryotic proteins by using ADP rather than ATP to drive the dehydration reaction [PMID 21994945].
